EMBL GEMs Lactobacillus parafarraginis DSM 18390 JCM 14109: Folate Metabolism
Organism: Lactobacillus parafarraginis DSM 18390 JCM 14109
12 reactions and 6 genes.
The model file names no subsystems; reactions are grouped by the subsystem or pathway that their identifiers have in BiGG, VMH, KEGG or MetaCyc, so a group may be only a fragment of its pathway.

- 7,8-Dihydrofolate + NADP+ <=> NADPH + Folate in the cytosol. Dihydrofolate reductase, no gene assigned.
- Glycolaldehyde + H2O + NAD+ => Glycolate + 2 H+ + NADH in the cytosol. Glycolaldehyde dehydrogenase (EC 1.2.1.21), encoded by WP_054734025.1.
- ATP + Formate + 5,6,7,8-Tetrahydrofolate => 10-Formyltetrahydrofolate + ADP + Phosphate in the cytosol. Formate-tetrahydrofolate ligase (EC 6.3.4.3), encoded by WP_008214531.1 or WP_054735828.1.
- H2O + 5,10-Methenyltetrahydrofolate <=> 10-Formyltetrahydrofolate + H+ in the cytosol. Methenyltetrahydrofolate cyclohydrolase (EC 3.5.4.9), encoded by WP_008214531.1 or WP_054735828.1.
- 5-Formyltetrahydrofolate + L-Glutamate + H+ => 5,6,7,8-Tetrahydrofolate + N-Formyl-L-glutamate in the cytosol. 5-Formyltetrahydrofolate (EC 2.1.2.5), no gene assigned.
- Glycine + NAD+ + 5,6,7,8-Tetrahydrofolate => CO2 + 5,10-Methylenetetrahydrofolate + NADH + Ammonium in the cytosol. Glycine Cleavage System (EC 2.1.2.10), encoded by WP_082402635.1.
- 5,10-Methylenetetrahydrofolate + NADP+ <=> 5,10-Methenyltetrahydrofolate + NADPH in the cytosol. Methylenetetrahydrofolate dehydrogenase (NADP) (EC 1.5.1.5), encoded by WP_008214531.1.
- H2O + 5,10-Methenyltetrahydrofolate => 5-Formyltetrahydrofolate + H+ in the cytosol. Tetrahydrofolate aminomethyltransferase (EC 2.1.2.10), encoded by WP_054734977.1.
- 5,10-Methylenetetrahydrofolate + NAD+ => 5,10-Methenyltetrahydrofolate + NADH in the cytosol. Methylenetetrahydrofolate dehydrogenase  NAD (EC 1.5.1.15), encoded by WP_008214531.1.
- 2 H+ + 5,10-Methylenetetrahydrofolate + NADH => 5-Methyltetrahydrofolate + NAD+ in the cytosol. 5,10-methylenetetrahydrofolate reductase (NADH) (EC 1.5.1.20), encoded by WP_054734052.1.
- H+ + 5,10-Methylenetetrahydrofolate + NADH => 5-Methyltetrahydrofolate + NAD+ in the cytosol. 5,10-methylenetetrahydrofolate reductase (NADH) (EC 1.5.1.20), encoded by WP_054734052.1.
- 2 H+ + 5,10-Methylenetetrahydrofolate + NADPH => 5-Methyltetrahydrofolate + NADP+ in the cytosol. 5 10 methylenetetrahydrofolatereductase  NADPH (EC 1.5.1.20), encoded by WP_054734052.1.